Xylene degradation - Mycobacteroides immunogenum
KEGG pathway miz00622
Organism: Mycobacteroides immunogenum (Prokaryotes > Bacteria > Actinomycetota > Mycobacteroides)
Genes are placed on KEGG's reference pathway by orthology. The organism may not use every step.
Class: Metabolism > Xenobiotics biodegradation and metabolism

Xylene degradation, xylene => methylbenzoate (module M00537, partly present)
(1) p-Xylene => 4-Methylbenzyl alcohol. Reaction R05288. No gene is listed for this step.
(2) 4-Methylbenzyl alcohol => p-Tolualdehyde. 4-Methylbenzyl alcohol + NAD+ <=> p-Tolualdehyde + NADH + H+ (R05282, EC 1.1.1.90). Catalysed by aryl-alcohol dehydrogenase: BAB75_20790, BAB75_24950.
(3) p-Tolualdehyde => Toluate. p-Tolualdehyde + NADP+ + H2O <=> Toluate + NADPH + H+ (R05289, EC 1.2.1.28). Catalysed by benzaldehyde dehydrogenase (NAD): BAB75_13900.
(4) New starting compound: o-Xylene => 2-Methylbenzyl alcohol. Reaction R05442. No gene is listed for this step.
(5) 2-Methylbenzyl alcohol => 2-Methylbenzaldehyde. 2-Methylbenzyl alcohol + NAD+ <=> 2-Methylbenzaldehyde + NADH + H+ (R05348, EC 1.1.1.90). Catalysed by aryl-alcohol dehydrogenase: BAB75_20790, BAB75_24950.
(6) 2-Methylbenzaldehyde => o-Toluate. 2-Methylbenzaldehyde + NADP+ + H2O <=> o-Toluate + NADPH + H+ (R05663, EC 1.2.1.28). Catalysed by benzaldehyde dehydrogenase (NAD): BAB75_13900.
(7) New starting compound: m-Xylene => 3-Methylbenzyl alcohol. Reaction R05443. No gene is listed for this step.
(8) 3-Methylbenzyl alcohol => 3-Methylbenzaldehyde. 3-Methylbenzyl alcohol + NAD+ <=> 3-Methylbenzaldehyde + NADH + H+ (R05347, EC 1.1.1.90). Catalysed by aryl-alcohol dehydrogenase: BAB75_20790, BAB75_24950.
(9) 3-Methylbenzaldehyde => m-Methylbenzoate. 3-Methylbenzaldehyde + NADP+ + H2O <=> m-Methylbenzoate + NADPH + H+ (R05664, EC 1.2.1.28). Catalysed by benzaldehyde dehydrogenase (NAD): BAB75_13900.

Further reactions
2-Hydroxy-2,4-pentadienoate => 4-Hydroxy-2-oxopentanoate. 2-Hydroxy-2,4-pentadienoate + H2O <=> 4-Hydroxy-2-oxopentanoate (R02601, EC 4.2.1.80). Catalysed by 2-keto-4-pentenoate hydratase: BAB75_03740, BAB75_13820.
4-Hydroxy-2-oxopentanoate => Pyruvate + Acetaldehyde. Acetaldehyde + Pyruvate <=> 4-Hydroxy-2-oxopentanoate (R00750, EC 4.1.3.39). Catalysed by 4-hydroxy 2-oxovalerate aldolase: BAB75_03750, BAB75_13810.
Acetaldehyde <=> Acetyl-CoA. Acetaldehyde + CoA + NAD+ <=> Acetyl-CoA + NADH + H+ (R00228, EC 1.2.1.10). Catalysed by acetaldehyde dehydrogenase: BAB75_03745, BAB75_13815.
4-Methylcatechol => 2-Hydroxy-5-methyl-cis,cis-muconic semialdehyde. 4-Methylcatechol + Oxygen <=> 2-Hydroxy-5-methyl-cis,cis-muconic semialdehyde (R05295, EC 1.13.11.2). Catalysed by catechol 2,3-dioxygenase: BAB75_22750.
2,3-Dihydroxytoluene => 2-Hydroxy-6-keto-2,4-heptadienoate. 2,3-Dihydroxytoluene + Oxygen <=> 2-Hydroxy-6-keto-2,4-heptadienoate (R04089, EC 1.13.11.2). Catalysed by catechol 2,3-dioxygenase: BAB75_22750.
